Pathway: Arginine and proline metabolism - Fusobacterium mortiferum
KEGG pathway fmo00330
Organism: Fusobacterium mortiferum (Prokaryotes > Bacteria > Fusobacteriota > Fusobacterium)
Derived from the reference map by orthology, which does not show that the pathway is active here.
Class: Metabolism > Amino acid metabolism

## Proline biosynthesis, glutamate => proline (module M00015, complete in this genome)
(1) L-Glutamate => L-Glutamyl 5-phosphate. ATP + L-Glutamate <=> ADP + L-Glutamyl 5-phosphate (R00239, EC 2.7.2.11). Catalysed by glutamate 5-kinase: proB (C4N19_05475).
(2) L-Glutamyl 5-phosphate => L-Glutamate 5-semialdehyde. L-Glutamate 5-semialdehyde + Orthophosphate + NADP+ <=> L-Glutamyl 5-phosphate + NADPH + H+ (R03313, EC 1.2.1.41). Catalysed by glutamate-5-semialdehyde dehydrogenase: C4N19_05470.
(3) L-Glutamate 5-semialdehyde <=> (S)-1-Pyrroline-5-carboxylate. L-Glutamate 5-semialdehyde <=> (S)-1-Pyrroline-5-carboxylate + H2O (R03314). Non-enzymatic.
(4) (S)-1-Pyrroline-5-carboxylate <=> L-Proline. L-Proline + NADP+ <=> (S)-1-Pyrroline-5-carboxylate + NADPH + H+ (R01251, EC 1.5.1.2). Catalysed by pyrroline-5-carboxylate reductase: C4N19_05060.

## Further reactions
- L-Arginine => Agmatine. L-Arginine <=> Agmatine + CO2 (R00566, EC 4.1.1.19). Catalysed by arginine decarboxylase: C4N19_08265.
- (S)-1-Pyrroline-5-carboxylate <=> L-Proline. L-Proline + NAD+ <=> (S)-1-Pyrroline-5-carboxylate + NADH + H+ (R01248, EC 1.5.1.2). Catalysed by pyrroline-5-carboxylate reductase: C4N19_05060.
- 4-Guanidinobutanamide => 4-Guanidinobutanoate. 4-Guanidinobutanamide + H2O <=> 4-Guanidinobutanoate + Ammonia (R03180, EC 3.5.1.4). Catalysed by amidase: C4N19_03795.
- Creatinine <=> Creatine. Creatinine + H2O <=> Creatine (R01884, EC 3.5.2.10). Catalysed by creatinine amidohydrolase: C4N19_05010.
- L-1-Pyrroline-3-hydroxy-5-carboxylate => Hydroxyproline. Hydroxyproline + NAD+ <=> L-1-Pyrroline-3-hydroxy-5-carboxylate + NADH + H+ (R03291, EC 1.5.1.2). Catalysed by pyrroline-5-carboxylate reductase: C4N19_05060.
- L-1-Pyrroline-3-hydroxy-5-carboxylate => Hydroxyproline. Hydroxyproline + NADP+ <=> L-1-Pyrroline-3-hydroxy-5-carboxylate + NADPH + H+ (R03293, EC 1.5.1.2). Catalysed by pyrroline-5-carboxylate reductase: C4N19_05060.
- L-erythro-4-Hydroxyglutamate => (4R)-4-Hydroxy-2-oxoglutarate. L-erythro-4-Hydroxyglutamate + 2-Oxoglutarate <=> (4R)-4-Hydroxy-2-oxoglutarate + L-Glutamate (R05052, EC 2.6.1.1). Catalysed by aspartate aminotransferase: C4N19_10140.

## Modules complete in this genome
- Proline biosynthesis, glutamate => proline (M00015)
